Peptidoglycan biosynthesis in Celeribacter halophilus

Class: Cell wall biogenesis. Proteins placed by automatic annotation (unreviewed entries).

Member: D-alanine--D-alanine ligase (EC 6.3.2.4). Genes: ddl (SAMN04488138_1169, A0A1I3VKG9)
  2 D-alanine + ATP = D-alanyl-D-alanine + ADP + phosphate + H(+) [RHEA:11224]
Member: UDP-N-acetylmuramate dehydrogenase (EC 1.3.1.98). Genes: murB (SAMN04488138_11610, A0A1I3VKB1)
  UDP-N-acetyl-alpha-D-muramate + NADP(+) = UDP-N-acetyl-3-O-(1-carboxyvinyl)-alpha-D-glucosamine + NADPH + H(+) [RHEA:12248]
Member: glutamate racemase (EC 5.1.1.3). Genes: murI (SAMN04488138_102108, A0A1I3NWM0)
  L-glutamate = D-glutamate [RHEA:12813]
Member: UDP-N-acetylmuramoyl-L-alanine--D-glutamate ligase (EC 6.3.2.9). Genes: murD (SAMN04488138_1335, A0A1I3WZ53)
  UDP-N-acetyl-alpha-D-muramoyl-L-alanine + D-glutamate + ATP = UDP-N-acetyl-alpha-D-muramoyl-L-alanyl-D-glutamate + ADP + phosphate + H(+) [RHEA:16429]
Member: UDP-N-acetylglucosamine 1-carboxyvinyltransferase (EC 2.5.1.7). Genes: murA (SAMN04488138_10244, A0A1I3NRK3)
  phosphoenolpyruvate + UDP-N-acetyl-alpha-D-glucosamine = UDP-N-acetyl-3-O-(1-carboxyvinyl)-alpha-D-glucosamine + phosphate [RHEA:18681]
Member: UDP-N-acetylmuramate--L-alanine ligase (EC 6.3.2.8). Genes: murC (SAMN04488138_11614, A0A1I3VLA0)
  UDP-N-acetyl-alpha-D-muramate + L-alanine + ATP = UDP-N-acetyl-alpha-D-muramoyl-L-alanine + ADP + phosphate + H(+) [RHEA:23372]
Member: UDP-N-acetylmuramoyl-L-alanyl-D-glutamate--2,6-diaminopimelate ligase (EC 6.3.2.13). Genes: murE (SAMN04488138_1338, A0A1I3WWD2)
  UDP-N-acetyl-alpha-D-muramoyl-L-alanyl-D-glutamate + meso-2,6-diaminopimelate + ATP = UDP-N-acetyl-alpha-D-muramoyl-L-alanyl-gamma-D-glutamyl-meso-2,6-diaminopimelate + ADP + phosphate + H(+) [RHEA:23676]
Member: peptidoglycan glycosyltransferase (EC 2.4.99.28). Genes: SAMN04488138_102190 (A0A1I3P4J5), SAMN04488138_10785 (A0A1I3STL5), mrdB (SAMN04488138_11057, A0A1I3U4H3), mtgA (SAMN04488138_1287, A0A1I3WQG1), SAMN04488138_1379 (A0A1I3X304)
  [GlcNAc-(1->4)-Mur2Ac(oyl-L-Ala-gamma-D-Glu-L-Lys-D-Ala-D-Ala)](n)-di-trans,octa-cis-undecaprenyl diphosphate + beta-D-GlcNAc-(1->4)-Mur2Ac(oyl-L-Ala-gamma-D-Glu-L-Lys-D-Ala-D-Ala)-di-trans,octa-cis-undecaprenyl diphosphate = [GlcNAc-(1->4)-Mur2Ac(oyl-L-Ala-gamma-D-Glu-L-Lys-D-Ala-D-Ala)](n+1)-di-trans,octa-cis-undecaprenyl diphosphate + di-trans,octa-cis-undecaprenyl diphosphate + H(+) [RHEA:23708]
Member: UDP-N-acetylmuramoyl-tripeptide--D-alanyl-D-alanine ligase (EC 6.3.2.10). Genes: murF (SAMN04488138_1337, A0A1I3WWD3)
  D-alanyl-D-alanine + UDP-N-acetyl-alpha-D-muramoyl-L-alanyl-gamma-D-glutamyl-meso-2,6-diaminopimelate + ATP = UDP-N-acetyl-alpha-D-muramoyl-L-alanyl-gamma-D-glutamyl-meso-2,6-diaminopimeloyl-D-alanyl-D-alanine + ADP + phosphate + H(+) [RHEA:28374]
Member: phospho-N-acetylmuramoyl-pentapeptide-transferase (EC 2.7.8.13). Genes: mraY (SAMN04488138_1336, A0A1I3WWP6)
  UDP-N-acetyl-alpha-D-muramoyl-L-alanyl-gamma-D-glutamyl-meso-2,6-diaminopimeloyl-D-alanyl-D-alanine + di-trans,octa-cis-undecaprenyl phosphate = di-trans,octa-cis-undecaprenyl diphospho-N-acetyl-alpha-D-muramoyl-L-alanyl-D-glutamyl-meso-2,6-diaminopimeloyl-D-alanyl-D-alanine + UMP [RHEA:28386]
Member: undecaprenyldiphospho-muramoylpentapeptide beta-N-acetylglucosaminyltransferase (EC 2.4.1.227). Genes: murG (SAMN04488138_11615, A0A1I3VNF7)
  di-trans,octa-cis-undecaprenyl diphospho-N-acetyl-alpha-D-muramoyl-L-alanyl-D-glutamyl-meso-2,6-diaminopimeloyl-D-alanyl-D-alanine + UDP-N-acetyl-alpha-D-glucosamine = di-trans,octa-cis-undecaprenyl diphospho-[N-acetyl-alpha-D-glucosaminyl-(1->4)]-N-acetyl-alpha-D-muramoyl-L-alanyl-D-glutamyl-meso-2,6-diaminopimeloyl-D-alanyl-D-alanine + UDP + H(+) [RHEA:31227]
Other members. Genes: SAMN04488138_102208 (A0A1I3P5R2), SAMN04488138_102274 (A0A1I3PCM7), murJ (SAMN04488138_106183, A0A1I3SEM4), SAMN04488138_106186 (A0A1I3SIC0), SAMN04488138_107172 (A0A1I3SZ66), SAMN04488138_1197 (A0A1I3VZV5), SAMN04488138_12211 (A0A1I3W8D0), SAMN04488138_1229 (A0A1I3WBI2)
